Dimethylallyl diphosphate biosynthesis in Azospirillum humicireducens

Class: Isoprenoid biosynthesis. Proteins placed by automatic annotation (unreviewed entries).

Sub-pathway: dimethylallyl diphosphate from (2E)-4-hydroxy-3-methylbutenyl diphosphate
Step 1 of 1: 4-hydroxy-3-methylbut-2-enyl diphosphate reductase (EC 1.17.7.4). Genes: ispH (A6A40_05625, A0A160JEZ5)
  isopentenyl diphosphate + 2 oxidized [2Fe-2S]-[ferredoxin] + H2O = (2E)-4-hydroxy-3-methylbut-2-enyl diphosphate + 2 reduced [2Fe-2S]-[ferredoxin] + 2 H(+) [RHEA:24488]
  dimethylallyl diphosphate + 2 oxidized [2Fe-2S]-[ferredoxin] + H2O = (2E)-4-hydroxy-3-methylbut-2-enyl diphosphate + 2 reduced [2Fe-2S]-[ferredoxin] + 2 H(+) [RHEA:24825]
